7,8-dihydroneopterin triphosphate biosynthesis in Pseudoalteromonas ruthenica

Class: Cofactor biosynthesis. Proteins placed by automatic annotation (unreviewed entries).

Sub-pathway: 7,8-dihydroneopterin triphosphate from GTP
Step 1 of 1: GTP cyclohydrolase I (EC 3.5.4.16). Genes: folE2 (TW72_15045, A0A0F4PSA0), folE (TW72_10375, A0A0F4PUY0)
  GTP + H2O = 7,8-dihydroneopterin 3'-triphosphate + formate + H(+) [RHEA:17473]
